Organism: Psychroflexus torquis ATCC 700755. Proteins placed by automatic annotation (unreviewed entries).

Sub-pathway: CoA from (R)-pantothenate
Step 1 of 5: pantothenate kinase (EC 2.7.1.33). Genes: coaX (P700755_002250, K4IGY7)
  (R)-pantothenate + ATP = (R)-4'-phosphopantothenate + ADP + H(+) [RHEA:16373]
Step 3 of 5: phosphopantothenoylcysteine decarboxylase (EC 4.1.1.36); phosphopantothenate--cysteine ligase (CTP) (EC 6.3.2.5). Genes: coaBC (P700755_000567, K4ICI7)
  N-[(R)-4-phosphopantothenoyl]-L-cysteine + H(+) = (R)-4'-phosphopantetheine + CO2 [RHEA:16793]
  (R)-4'-phosphopantothenate + L-cysteine + CTP = N-[(R)-4-phosphopantothenoyl]-L-cysteine + CMP + diphosphate + H(+) [RHEA:19397]
Step 4 of 5: pantetheine-phosphate adenylyltransferase (EC 2.7.7.3). Genes: coaD (P700755_003325, K4ILM2)
  (R)-4'-phosphopantetheine + ATP + H(+) = 3'-dephospho-CoA + diphosphate [RHEA:19801]
Step 5 of 5: dephospho-CoA kinase (EC 2.7.1.24). Genes: coaE (P700755_000556, K4IAY1)
  3'-dephospho-CoA + ATP = ADP + CoA + H(+) [RHEA:18245]

Pathway: coenzyme A biosynthesis (cofactor biosynthesis) in Psychroflexus torquis ATCC 700755.
